Pentose and glucuronate interconversions - Salinivibrio proteolyticus
KEGG pathway spro00040
Organism: Salinivibrio proteolyticus (Prokaryotes > Bacteria > other Gammaproteobacteria > Salinivibrio)
The steps and any description are KEGG's general ones. This genome's genes are matched to them by orthology.
Class: Metabolism > Carbohydrate metabolism

## Reactions
* UDP-glucose <=> UDP-glucuronate. UDP-glucose + H2O + 2 NAD+ <=> UDP-glucuronate + 2 NADH + 2 H+ (R00286, EC 1.1.1.22). Catalysed by UDPglucose 6-dehydrogenase: N7E60_09480, N7E60_09635.
* D-Glucose 1-phosphate => UDP-glucose. UTP + D-Glucose 1-phosphate <=> Diphosphate + UDP-glucose (R00289, EC 2.7.7.9). Catalysed by UTP--glucose-1-phosphate uridylyltransferase: galU (N7E60_01710), galU (N7E60_09325).
* D-Ribulose 5-phosphate <=> D-Xylulose 5-phosphate (R01529, EC 5.1.3.1). Catalysed by ribulose-phosphate 3-epimerase: rpe (N7E60_01265).
